Menaquinone biosynthesis in Agrococcus jenensis

Class: Quinol/quinone metabolism. Proteins placed by automatic annotation (unreviewed entries).

Sub-pathway: menaquinol from 1,4-dihydroxy-2-naphthoate
Step 1 of 2: 1,4-dihydroxy-2-naphthoate polyprenyltransferase (EC 2.5.1.74). Genes: menA (EDD26_0480, A0A3N2AQC2)
  an all-trans-polyprenyl diphosphate + 1,4-dihydroxy-2-naphthoate + H(+) = a 2-demethylmenaquinol + CO2 + diphosphate [RHEA:26478]
Step 2 of 2: demethylmenaquinone methyltransferase (EC 2.1.1.163). Genes: menG (EDD26_0472, A0A3N2AQ11)
  a 2-demethylmenaquinol + S-adenosyl-L-methionine = a menaquinol + S-adenosyl-L-homocysteine + H(+) [RHEA:42640]

Not placed at a step:
Member: o-succinylbenzoate synthase (EC 4.2.1.113). Genes: menC (EDD26_0488, A0A3N2AQ62)
  (1R,6R)-6-hydroxy-2-succinyl-cyclohexa-2,4-diene-1-carboxylate = 2-succinylbenzoate + H2O [RHEA:10196]
Member: 2-succinyl-5-enolpyruvyl-6-hydroxy-3-cyclohexene-1-carboxylic-acid synthase (EC 2.2.1.9). Genes: menD (EDD26_0477, A0A3N2AQC6)
  isochorismate + 2-oxoglutarate + H(+) = 5-enolpyruvoyl-6-hydroxy-2-succinyl-cyclohex-3-ene-1-carboxylate + CO2 [RHEA:25593]
Member: 1,4-dihydroxy-2-naphthoyl-CoA synthase (EC 4.1.3.36). Genes: menB (EDD26_0482, A0A3N2AQ27)
  2-succinylbenzoyl-CoA + H(+) = 1,4-dihydroxy-2-naphthoyl-CoA + H2O [RHEA:26562]
